UDP-N-acetyl-alpha-D-glucosamine biosynthesis in Rhizobium chutanense

Class: Nucleotide-sugar biosynthesis. Proteins placed by automatic annotation (unreviewed entries).

Sub-pathway: UDP-N-acetyl-alpha-D-glucosamine from N-acetyl-alpha-D-glucosamine 1-phosphate
Step 1 of 1: UDP-N-acetylglucosamine diphosphorylase (EC 2.7.7.23); glucosamine-1-phosphate N-acetyltransferase (EC 2.3.1.157). Genes: glmU (CO666_13530, A0A2A6JCM7)
  N-acetyl-alpha-D-glucosamine 1-phosphate + UTP + H(+) = UDP-N-acetyl-alpha-D-glucosamine + diphosphate [RHEA:13509]
  alpha-D-glucosamine 1-phosphate + acetyl-CoA = N-acetyl-alpha-D-glucosamine 1-phosphate + CoA + H(+) [RHEA:13725]
